# RNA processing > organelle machinery > RNA homeostasis > mitochondrial mRNA stabilisation

Organism: Arabidopsis thaliana
Source: MapMan bin assignment (MapMan store resource 532)

RNA processing > organelle machinery > RNA homeostasis > mitochondrial mRNA stabilisation > transcript stability factor (MTSF1) (1):
AT1G06710

RNA processing > organelle machinery > RNA homeostasis > mitochondrial mRNA stabilisation > transcript stability factor (MTSF2) (1):
- AT1G52620 (Pentatricopeptide repeat (PPR) superfamily protein)

Identifier: 16.6.3.2
Parent bin: RNA processing > organelle machinery > RNA homeostasis
Child terms with annotated genes: RNA processing > organelle machinery > RNA homeostasis > mitochondrial mRNA stabilisation > transcript stability factor (MTSF1) (1); RNA processing > organelle machinery > RNA homeostasis > mitochondrial mRNA stabilisation > transcript stability factor (MTSF2) (1)
